Spermidine biosynthesis in Rhododendron williamsianum

Class: Amine and polyamine biosynthesis. Proteins placed by automatic annotation (unreviewed entries).

Sub-pathway: spermidine from putrescine
Step 1 of 1: spermidine synthase (EC 2.5.1.16). Genes: C3L33_13497 (A0A6A4LAD9)
  S-adenosyl 3-(methylsulfanyl)propylamine + putrescine = S-methyl-5'-thioadenosine + spermidine + H(+) [RHEA:12721]
